Organism: Streptomyces jumonjinensis. Proteins placed by automatic annotation (unreviewed entries).

Sub-pathway: dUMP from dCTP
Step 1 of 1: dCTP deaminase (dUMP-forming) (EC 3.5.4.30). Genes: dcd (FF041_25200, A0A646KM24)
  dCTP + 2 H2O = dUMP + NH4(+) + diphosphate [RHEA:19205]

Sub-pathway: dUMP from dCTP (dUTP route)
Step 2 of 2: dUTP diphosphatase (EC 3.6.1.23). Genes: dut (FF041_08935, A0A646KEC8)
  dUTP + H2O = dUMP + diphosphate + H(+) [RHEA:10248]

Pathway: dUMP biosynthesis (pyrimidine metabolism) in Streptomyces jumonjinensis.
